One subsystem of Gut microbiome atlas model msp_0528, a genome-scale metabolic model of unclassified Parabacteroides (metagenomic species pangenome msp_0528): 3 reactions.
The model file names no subsystems; reactions are grouped by the subsystem or pathway that their identifiers have in BiGG, VMH, KEGG or MetaCyc, so a group may be only a fragment of its pathway.

reaction | equation | compartment | EC | gene rule | PMID
3'-Phospho-5'-adenylyl sulfate 3'(2')-phosphohydrolase | H2O + 3-phosphoadenylylsulfate -> Phosphate + H+ + APS | cytosol | 3.1.3.7 | - | -
Sulfur:oxygen oxidoreductase | H2O + O2 + S -> H+ + Sulfite | cytosol | 1.13.11.18 | - | -
thiosulfate:cyanide sulfurtranserase | Sulfite + Thiocyanate -> HCN + H2S2O3 | cytosol | 2.8.1.1 | - | -

Subsystem: Sulfur metabolism